One subsystem of AGORA2 Salmonella enterica subsp enterica serovar Typhimurium ATCC 14028, a genome-scale metabolic model of Salmonella enterica subsp enterica serovar Typhimurium ATCC 14028, version 2.01: 18 reactions and 17 genes.

- L-aspartate + H2O + O2 → Hydrogen peroxide + Ammonium + Oxaloacetate in the cytosol. L-aspartate oxidase (EC 1.4.3.16), encoded by Salmonella_enterica_subsp_enterica_serovar_Typhimurium_ATCC_14028.fna.RAST.CDS.1232.
- L-aspartate + Fumarate → H+ + Iminoaspartate + Succinate in the cytosol. L-aspartate oxidase (EC 1.4.3.16), no gene assigned.
- Dihydroxyacetone phosphate + Iminoaspartate → 2 H2O + phosphate + quinolinate(2-) in the cytosol. quinolinate synthase (EC 4.1.99.-), encoded by Salmonella_enterica_subsp_enterica_serovar_Typhimurium_ATCC_14028.fna.RAST.CDS.3323.
- 2 H+ + 5-Phospho-alpha-D-ribose 1-diphosphate + quinolinate(2-) → CO2 + Nicotinate D-ribonucleotide + Diphosphate in the cytosol. Nicotinate-Nucleotide Diphosphorylase (Carboxylating) (EC 2.4.2.19), encoded by Salmonella_enterica_subsp_enterica_serovar_Typhimurium_ATCC_14028.fna.RAST.CDS.3956.
- ATP + H+ + Nicotinate D-ribonucleotide → Deamino-NAD+ + Diphosphate in the cytosol. Nicotinate-Nucleotide Adenylyltransferase (EC 2.7.7.1, 2.7.7.18), encoded by Salmonella_enterica_subsp_enterica_serovar_Typhimurium_ATCC_14028.fna.RAST.CDS.3430.
- ATP + Deamino-NAD+ + Ammonium → AMP + H+ + NAD+ + Diphosphate in the cytosol. NAD synthase (nh3) (EC 6.3.1.5, 6.3.5.1), encoded by Salmonella_enterica_subsp_enterica_serovar_Typhimurium_ATCC_14028.fna.RAST.CDS.1385.
- 5,6-Dimethylbenzimidazole + Nicotinate D-ribonucleotide → N1-(5-Phospho-alpha-D-ribosyl)-5,6-dimethylbenzimidazole + H+ + Nicotinate in the cytosol. Nicotinate-nucleotide dimethylbenzimidazole phosphoribosyltransferase (EC 2.4.2.21), encoded by Salmonella_enterica_subsp_enterica_serovar_Typhimurium_ATCC_14028.fna.RAST.CDS.2188.
- H+ + Nicotinate + 5-Phospho-alpha-D-ribose 1-diphosphate → Nicotinate D-ribonucleotide + Diphosphate in the cytosol. NAPRTase (EC 2.4.2.11), encoded by Salmonella_enterica_subsp_enterica_serovar_Typhimurium_ATCC_14028.fna.RAST.CDS.3101.
- H2O + Nicotinate D-ribonucleotide → Nicotinate D-ribonucleoside + phosphate in the cytosol. Nicotinate D-Ribonucleotide Phosphohydrolase (EC 3.1.3.-, 3.1.3.5), encoded by Salmonella_enterica_subsp_enterica_serovar_Typhimurium_ATCC_14028.fna.RAST.CDS.4620 or Salmonella_enterica_subsp_enterica_serovar_Typhimurium_ATCC_14028.fna.RAST.CDS.3586 or Salmonella_enterica_subsp_enterica_serovar_Typhimurium_ATCC_14028.fna.RAST.CDS.4075.
- H+ + Nicotinate + alpha-D-Ribose 1-phosphate ⇌ Nicotinate D-ribonucleoside + phosphate in the cytosol. nucleotide phosphatase (EC 2.4.2.1), encoded by Salmonella_enterica_subsp_enterica_serovar_Typhimurium_ATCC_14028.fna.RAST.CDS.4143.
- L-aspartate + O2 → Hydrogen peroxide + H+ + Iminoaspartate in the cytosol. L-aspartate oxidase (EC 1.4.3.16), encoded by Salmonella_enterica_subsp_enterica_serovar_Typhimurium_ATCC_14028.fna.RAST.CDS.1232.
- ATP + NAD+ → ADP + H+ + NADP+ in the cytosol. NAD Kinase (EC 2.7.1.23), encoded by Salmonella_enterica_subsp_enterica_serovar_Typhimurium_ATCC_14028.fna.RAST.CDS.1194.
- dTTP + NAD+ → dTDP + H+ + NADP+ in the cytosol. NAD kinase (dTTP) (EC 2.7.1.23), encoded by Salmonella_enterica_subsp_enterica_serovar_Typhimurium_ATCC_14028.fna.RAST.CDS.1194.
- ATP + H+ + NMN → NAD+ + Diphosphate in the cytosol. nicotinamide-nucleotide adenylyltransferase (EC 2.7.7.1, 2.7.7.18), encoded by Salmonella_enterica_subsp_enterica_serovar_Typhimurium_ATCC_14028.fna.RAST.CDS.4131.
- ADP + H+ + NMN → ATP + N-Ribosylnicotinamide in the cytosol. NMN phosphatase (EC 3.1.3.2), encoded by Salmonella_enterica_subsp_enterica_serovar_Typhimurium_ATCC_14028.fna.RAST.CDS.4131.
- phosphate + N-Ribosylnicotinamide ⇌ H+ + Nicotinamide + alpha-D-Ribose 1-phosphate in the cytosol. Purine-Nucleoside Phosphorylase (EC 2.4.2.-, 2.4.2.1), encoded by Salmonella_enterica_subsp_enterica_serovar_Typhimurium_ATCC_14028.fna.RAST.CDS.4143.
- H2O + Nicotinamide → Nicotinate + Ammonium in the cytosol. nicotinamidase (EC 3.5.1.19), encoded by Salmonella_enterica_subsp_enterica_serovar_Typhimurium_ATCC_14028.fna.RAST.CDS.1366.
- NAD+ + NADPH ⇌ NADH + NADP+ in the cytosol. NAD(P) transhydrogenase (B-specific) (EC 1.6.1.1), encoded by Salmonella_enterica_subsp_enterica_serovar_Typhimurium_ATCC_14028.fna.RAST.CDS.4600 or Salmonella_enterica_subsp_enterica_serovar_Typhimurium_ATCC_14028.fna.RAST.CDS.1555 or Salmonella_enterica_subsp_enterica_serovar_Typhimurium_ATCC_14028.fna.RAST.CDS.1556.

Genes: Salmonella_enterica_subsp_enterica_serovar_Typhimurium_ATCC_14028.fna.RAST.CDS.1232, Salmonella_enterica_subsp_enterica_serovar_Typhimurium_ATCC_14028.fna.RAST.CDS.1194, Salmonella_enterica_subsp_enterica_serovar_Typhimurium_ATCC_14028.fna.RAST.CDS.1385, Salmonella_enterica_subsp_enterica_serovar_Typhimurium_ATCC_14028.fna.RAST.CDS.3101, Salmonella_enterica_subsp_enterica_serovar_Typhimurium_ATCC_14028.fna.RAST.CDS.4131, Salmonella_enterica_subsp_enterica_serovar_Typhimurium_ATCC_14028.fna.RAST.CDS.1366, Salmonella_enterica_subsp_enterica_serovar_Typhimurium_ATCC_14028.fna.RAST.CDS.3430, Salmonella_enterica_subsp_enterica_serovar_Typhimurium_ATCC_14028.fna.RAST.CDS.2188, Salmonella_enterica_subsp_enterica_serovar_Typhimurium_ATCC_14028.fna.RAST.CDS.3956, Salmonella_enterica_subsp_enterica_serovar_Typhimurium_ATCC_14028.fna.RAST.CDS.4143, Salmonella_enterica_subsp_enterica_serovar_Typhimurium_ATCC_14028.fna.RAST.CDS.4620, Salmonella_enterica_subsp_enterica_serovar_Typhimurium_ATCC_14028.fna.RAST.CDS.3586, Salmonella_enterica_subsp_enterica_serovar_Typhimurium_ATCC_14028.fna.RAST.CDS.4075, Salmonella_enterica_subsp_enterica_serovar_Typhimurium_ATCC_14028.fna.RAST.CDS.3323, Salmonella_enterica_subsp_enterica_serovar_Typhimurium_ATCC_14028.fna.RAST.CDS.4600, Salmonella_enterica_subsp_enterica_serovar_Typhimurium_ATCC_14028.fna.RAST.CDS.1555, Salmonella_enterica_subsp_enterica_serovar_Typhimurium_ATCC_14028.fna.RAST.CDS.1556

Subsystem: NAD metabolism